# Carbohydrate metabolism > starch metabolism > granule initiation > initiation factor (PTST2)

Organism: Cucumis sativus
Source: MapMan bin assignment (MapMan store resource 536)

Genes assigned to this bin (1):
- csav3_5g032260

Identifier: 3.2.1.1
Parent bin: Carbohydrate metabolism > starch metabolism > granule initiation
